MapMan bin: Vesicle trafficking > exocytic trafficking > Exocyst complex > component EXO84
Species: Spirodela polyrhiza
Database: MapMan bin assignment (MapMan store resource 545)
Identifier: 22.4.1.8
Parent bin: Vesicle trafficking > exocytic trafficking > Exocyst complex

Genes assigned to this bin (2):
- spipo2g0121600
- spipo5g0040300
